Protoheme biosynthesis in Puniceibacterium antarcticum

Class: Porphyrin-containing compound metabolism. Proteins placed by automatic annotation (unreviewed entries).

Sub-pathway: protoheme from protoporphyrin-IX
Step 1 of 1: protoporphyrin ferrochelatase (EC 4.98.1.1); coproporphyrin ferrochelatase (EC 4.99.1.9). Genes: hemH (P775_02115, A0A2G8RJP7)
  heme b + 2 H(+) = protoporphyrin IX + Fe(2+) [RHEA:22584]
  Fe-coproporphyrin III + 2 H(+) = coproporphyrin III + Fe(2+) [RHEA:49572]
